flavonol biosynthesis

Organism: Solanum pennellii
Source: SpennelliiCyc enzyme list, placed on PMN pathways by enzyme name (computationally predicted pathway/genome database)

Steps:
1. (+)-dihydrokaempferol + NADPH + dioxygen => (+)-taxifolin + NADP+ + H2O (EC 1.14.13.21; RXN-525)
   enzyme: flavonoid 3'-monooxygenase, encoded by Sopen12g029490, Sopen03g034020, Sopen03g034260, Sopen03g041120, Sopen03g041130, Sopen04g027760, Sopen04g027770, Sopen04g027780, Sopen04g027810, Sopen11g013770, Sopen05g010620, Sopen01g040040, Sopen01g040050, Sopen05g027930
2. (+)-taxifolin + dioxygen + NADPH + H+ => (+)-dihydromyricetin + NADP+ + H2O (EC 1.14.13; RXN-13718)
   no enzyme is linked to this step in the database
3. (+)-dihydrokaempferol + 2 dioxygen + 2 NADPH + H+ => (+)-dihydromyricetin + 2 NADP+ + 2 H2O (EC 1.14.13.88; RXN-7782)
   no enzyme is linked to this step in the database
4. (+)-dihydromyricetin + 2-oxoglutarate + dioxygen => myricetin + succinate + CO2 + H2O (EC 1.14.20.6; RXN-8450)
   no enzyme is linked to this step in the database
   follows step 2
5. (+)-dihydrokaempferol + 2-oxoglutarate + dioxygen => kaempferol + succinate + CO2 + H2O + H+ (EC 1.14.11.23; RXN1F-93)
   enzyme: Flavonol synthase, encoded by Sopen01g051060, Sopen09g028030, Sopen10g011740, Sopen10g028280, Sopen11g008170, Sopen06g027170
6. kaempferol + NADPH + H+ + dioxygen => quercetin + NADP+ + H2O (EC 1.14.13.21; RXN-12510)
   no enzyme is linked to this step in the database
7. (+)-taxifolin + 2-oxoglutarate + dioxygen => quercetin + succinate + CO2 + H2O (EC 1.14.20.6; RXN-527)
   enzyme: Flavonol synthase, encoded by Sopen01g051060, Sopen09g028030, Sopen10g011740, Sopen10g028280, Sopen11g008170, Sopen06g027170
   enzyme: quercetin synthase, encoded by Sopen03g026130
   follows step 1

Genes (21): Sopen12g029490, Sopen03g034020, Sopen03g034260, Sopen03g041120, Sopen03g041130, Sopen04g027760, Sopen04g027770, Sopen04g027780, Sopen04g027810, Sopen11g013770, Sopen05g010620, Sopen01g040040, Sopen01g040050, Sopen05g027930, Sopen01g051060, Sopen09g028030, Sopen10g011740, Sopen10g028280, Sopen11g008170, Sopen06g027170, Sopen03g026130

Identifier: PWY-3101
Pathway class: Flavonol Biosynthesis
Linked pathways: (+)-dihydrokaempferol -> syringetin biosynthesis -> flavonoid biosynthesis
Evidence in the reference record: experimental
References: PMID 20357139

Summary (from the reference record of this pathway):
3 major flavonoids have been described from leaves of greenhouse grown Arabidopsis (ecotype Ws): (1) kaempferol-3-O-gentiobioside-7-rhamnoside, (2) kampferol 3-O-β-D-glucopyranoside-7-O-α-L-rhamnopyranoside and (3) kaempferol 3-O-α-L-rhamnopyranoside-7-O-α-L-rhmnopyranoside. The exact sequence of reactions is not known; here, one of the possibilities is given [PMID 10514319]. In seeds, quercetin is the primary flavonol and kaempferol is the main flavonol in whole flowers, discussed in [PMID 9112784].
